L-cysteine biosynthesis in Sphingomonas jeddahensis

Class: Amino-acid biosynthesis. Proteins placed by automatic annotation (unreviewed entries).

Sub-pathway: L-cysteine from L-serine
Step 2 of 2: cysteine synthase (EC 2.5.1.47). Genes: cysK_2 (SPHI_24030, A0A1V2ETP1)
  O-acetyl-L-serine + hydrogen sulfide = L-cysteine + acetate [RHEA:14829]
